TCA cycle in Oceanisphaera profunda SM1222

Genome GCF_002157895.1 (Gammaproteobacteria); 14 of 16 orthologous groups present.

- GltA, Citrate synthase (COG0372; EC 2.3.3.16): CBP31_RS02030 (WP_087034640.1, 428 aa), CBP31_RS14130 (WP_087038302.1, 370 aa)
- AcnA, Aconitase A (COG1048; EC 4.2.1.3): CBP31_RS02645 (WP_087034751.1, 915 aa)
- AcnB, Aconitase B (COG1049; EC 4.2.1.3): CBP31_RS04770 (WP_087035111.1, 865 aa)
- IcdM, Isocitrate dehydrogenase (COG2838; EC 1.1.1.42): CBP31_RS09260 (WP_087036616.1, 743 aa)
- LeuB, Isocitrate dehydrogenase (COG0473; EC 1.1.1.42): CBP31_RS05535 (WP_087035280.1, 366 aa), CBP31_RS06900 (WP_087035759.1, 355 aa), CBP31_RS13295 (WP_087038077.1, 340 aa)
- SucA, 2-oxoglutarate dehydrogenase complex, dehydrogenase (E1) component (COG0567; EC 1.2.4.2): CBP31_RS02005 (WP_087034636.1, 936 aa)
- SucD, Succinyl-CoA synthetase, alpha subunit (COG0074; EC 6.2.1.5): CBP31_RS01990 (WP_087034633.1, 291 aa)
- SucC, Succinyl-CoA synthetase, beta subunit (COG0045; EC 6.2.1.5): CBP31_RS01995 (WP_087034634.1, 390 aa)
- SdhA, Succinate dehydrogenase, flavoprotein subunit (COG1053; EC 1.3.5.1): CBP31_RS02015 (WP_087038579.1, 588 aa)
- SdhB/FrdB, Succinate dehydrogenase, Fe-S protein subunit (COG0479; EC 1.3.5.1): CBP31_RS02010 (WP_087034637.1, 238 aa)
- TtdA, Fumarate hydratase class I, N-terminal domain (COG1951; EC 4.2.1.2): CBP31_RS14980 (WP_087038451.1, 507 aa)
- FumA, Fumarate hydratase class I, C-terminal domain (COG1838; EC 4.2.1.2): CBP31_RS14980 (WP_087038451.1, 507 aa)
- FumC, Fumarase hydratase, class II (COG0114; EC 4.2.1.2): CBP31_RS06700 (WP_087035684.1, 453 aa)
- Mdh, Malate dehydrogenase (COG0039; EC 1.1.1.37): CBP31_RS04685 (WP_087035096.1, 311 aa)
Not found in this genome: Icd (COG0538), AllD (COG2055)
